Pyridoxal 5'-phosphate biosynthesis in Thermosipho japonicus

Class: Cofactor biosynthesis. Proteins placed by automatic annotation (unreviewed entries).

Member: pyridoxal 5'-phosphate synthase (glutamine hydrolyzing) (EC 4.3.3.6). Genes: pdxS (HNP65_001669, A0A841GMH7)
  aldehydo-D-ribose 5-phosphate + D-glyceraldehyde 3-phosphate + L-glutamine = pyridoxal 5'-phosphate + L-glutamate + phosphate + 3 H2O + H(+) [RHEA:31507]
Member: pyridoxal 5'-phosphate synthase (glutamine hydrolyzing) (EC 4.3.3.6); glutaminase (EC 3.5.1.2). Genes: pdxT (HNP65_001668, A0A841GPP9)
  aldehydo-D-ribose 5-phosphate + D-glyceraldehyde 3-phosphate + L-glutamine = pyridoxal 5'-phosphate + L-glutamate + phosphate + 3 H2O + H(+) [RHEA:31507]
  L-glutamine + H2O = L-glutamate + NH4(+) [RHEA:15889]
